One subsystem of KBase model GCF_000012285.1, a genome-scale metabolic model of Sulfolobus acidocaldarius DSM 639: 3 reactions and 1 gene.
The model file names no subsystems; reactions are grouped by the subsystem or pathway that their identifiers have in BiGG, VMH, KEGG or MetaCyc, so a group may be only a fragment of its pathway.

1. Geranylgeranyl-diphosphate:geranylgeranyl-diphosphate geranylgeranyltransferase, EC 2.5.1.32, 2.5.1.99
   2 Geranylgeranyl diphosphate → PPi + H+ + Prephytoene diphosphate  (cytosol)
   Genes: SACI_RS08285

2. prephytoene diphosphate:geranylgeranyl-diphosphate geranylgeranyltransferase, EC 2.5.1.32
   Prephytoene diphosphate → PPi + H+ + 15-cis-Phytoene  (cytosol)
   Genes: SACI_RS08285

3. prephytoene diphosphate:geranylgeranyl-diphosphate geranylgeranyltransferase, EC 2.5.1.32
   Prephytoene diphosphate → PPi + H+ + Phytoene  (cytosol)
   Genes: SACI_RS08285

Subsystem: Carotenoid biosynthesis